Benzoate degradation - Thermospira aquatica
KEGG pathway taqu00362
Organism: Thermospira aquatica (Prokaryotes > Bacteria > Spirochaetota > Thermospira)
Projected from a reference pathway through KEGG orthologs, so not all of it need apply to this organism.
Only part of this genome's gene assignments is listed here.
Class: Metabolism > Xenobiotics biodegradation and metabolism

Reactions:
* 2-Hydroxymuconate <=> gamma-Oxalocrotonate (R03966, EC 5.3.2.6). Catalysed by 4-oxalocrotonate tautomerase: KDW03_07205.
